Organism: Desulfosporosinus acidiphilus SJ4. Proteins placed by automatic annotation (unreviewed entries).

Sub-pathway: L-seryl-tRNA(Sec) from L-serine and tRNA(Sec)
Step 1 of 1: serine--tRNA ligase (EC 6.1.1.11). Genes: serS (Desaci_0010, I4D007)
  tRNA(Ser) + L-serine + ATP = L-seryl-tRNA(Ser) + AMP + diphosphate + H(+) [RHEA:12292]
  tRNA(Sec) + L-serine + ATP = L-seryl-tRNA(Sec) + AMP + diphosphate + H(+) [RHEA:42580]

Sub-pathway: selenocysteinyl-tRNA(Sec) from L-seryl-tRNA(Sec) (bacterial route)
Step 1 of 1: L-seryl-tRNA(Sec) selenium transferase (EC 2.9.1.1). Genes: selA (Desaci_3792, I4DA49)
  L-seryl-tRNA(Sec) + selenophosphate + H(+) = L-selenocysteinyl-tRNA(Sec) + phosphate [RHEA:22728]

Pathway: selenocysteinyl-tRNA(Sec) biosynthesis (aminoacyl-trna biosynthesis) in Desulfosporosinus acidiphilus SJ4.
